Folate biosynthesis in Gilvimarinus agarilyticus JEA5
Subsystem of EMBL GEMs Gilvimarinus agarilyticus JEA5, a genome-scale metabolic model of Gilvimarinus agarilyticus JEA5. It holds 3 reactions and 3 genes.
The model file names no subsystems; reactions are grouped by the subsystem or pathway that their identifiers have in BiGG, VMH, KEGG or MetaCyc, so a group may be only a fragment of its pathway.

1. Dihydroneopterin aldolase (DHNPA_1)
   Dihydroneopterin -> Glycolaldehyde + 2 Amino 4 hydroxy 6 hydroxymethyl 7 8 dihydropteridine  (cytosol)
   Genes: WP_041524004.1

2. Dihydropteroate synthase (DHPS)
   4-Aminobenzoate + 2 Amino 4 hydroxy 6 hydroxymethyl 7 8 dihydropteridine -> Dihydropteroate + H2O  (cytosol)
   Genes: WP_041524084.1

3. PABB, EC 2.6.1.85
   Chorismate + Ammonium -> 4-amino-4-deoxychorismate + H2O  (cytosol)
   Genes: WP_041523215.1